Pathway: Folate biosynthesis - Pseudohongiella spirulinae
KEGG pathway pspi00790
Organism: Pseudohongiella spirulinae (Prokaryotes > Bacteria > other Gammaproteobacteria > Pseudohongiella)
Genes are placed on KEGG's reference pathway by orthology. The organism may not use every step.
Class: Metabolism > Metabolism of cofactors and vitamins

[Tetrahydrofolate biosynthesis, GTP => THF (module M00126, complete in this genome)]
1) GTP => Formamidopyrimidine nucleoside triphosphate. GTP + H2O <=> Formamidopyrimidine nucleoside triphosphate (R00428, EC 3.5.4.16). Catalysed by GTP cyclohydrolase IA: PS2015_1859.
2) Formamidopyrimidine nucleoside triphosphate => 2,5-Diaminopyrimidine nucleoside triphosphate. Formamidopyrimidine nucleoside triphosphate + H2O <=> 2,5-Diaminopyrimidine nucleoside triphosphate + Formate (R05046, EC 3.5.4.16). Catalysed by GTP cyclohydrolase IA: PS2015_1859.
3) 2,5-Diaminopyrimidine nucleoside triphosphate <=> 2,5-Diamino-6-(5'-triphosphoryl-3',4'-trihydroxy-2'-oxopentyl)-amino-4-oxopyrimidine (R05048, EC 3.5.4.16). Catalysed by GTP cyclohydrolase IA: PS2015_1859.
4) 2,5-Diamino-6-(5'-triphosphoryl-3',4'-trihydroxy-2'-oxopentyl)-amino-4-oxopyrimidine => 7,8-Dihydroneopterin 3'-triphosphate. 7,8-Dihydroneopterin 3'-triphosphate + H2O <=> 2,5-Diamino-6-(5'-triphosphoryl-3',4'-trihydroxy-2'-oxopentyl)-amino-4-oxopyrimidine (R04639, EC 3.5.4.16). Catalysed by GTP cyclohydrolase IA: PS2015_1859.
5) 7,8-Dihydroneopterin 3'-triphosphate => Dihydroneopterin phosphate. Reaction R04638. No gene is listed for this step.
6) Dihydroneopterin phosphate => 7,8-Dihydroneopterin. Reaction R04621. No gene is listed for this step.
- Alternative to steps 5-6: 7,8-Dihydroneopterin 3'-triphosphate => 7,8-Dihydroneopterin. 7,8-Dihydroneopterin 3'-triphosphate + 3 H2O <=> 7,8-Dihydroneopterin + 3 Orthophosphate (R04620, EC 3.1.3.1). Catalysed by alkaline phosphatase: PS2015_2589; alkaline phosphatase D: PS2015_2549.
7) 7,8-Dihydroneopterin => 6-(Hydroxymethyl)-7,8-dihydropterin. 7,8-Dihydroneopterin <=> Glycolaldehyde + 6-(Hydroxymethyl)-7,8-dihydropterin (R03504, EC 4.1.2.25). Catalysed by 7,8-dihydroneopterin aldolase/epimerase/oxygenase: PS2015_2742.
8) 6-(Hydroxymethyl)-7,8-dihydropterin => 6-Hydroxymethyl-7,8-dihydropterin diphosphate. ATP + 6-(Hydroxymethyl)-7,8-dihydropterin <=> AMP + 6-Hydroxymethyl-7,8-dihydropterin diphosphate (R03503, EC 2.7.6.3). Catalysed by 2-amino-4-hydroxy-6-hydroxymethyldihydropteridine diphosphokinase: PS2015_2679, PS2015_2741.
9) From the product of step 7: 6-(Hydroxymethyl)-7,8-dihydropterin => Dihydropteroate. 6-(Hydroxymethyl)-7,8-dihydropterin + 4-Aminobenzoate <=> Dihydropteroate + H2O (R03066, EC 2.5.1.15). Catalysed by dihydropteroate synthase: PS2015_2663.
10) From the product of step 8: 6-Hydroxymethyl-7,8-dihydropterin diphosphate => Dihydropteroate. 6-Hydroxymethyl-7,8-dihydropterin diphosphate + 4-Aminobenzoate <=> Diphosphate + Dihydropteroate (R03067, EC 2.5.1.15). Catalysed by dihydropteroate synthase: PS2015_2663.
11) Dihydropteroate => Dihydrofolate. ATP + Dihydropteroate + L-Glutamate <=> ADP + Orthophosphate + Dihydrofolate (R02237, EC 6.3.2.12, 6.3.2.17). Catalysed by dihydrofolate synthase / folylpolyglutamate synthase: PS2015_1847.
12) Dihydrofolate <=> Tetrahydrofolate. Tetrahydrofolate + NAD+ <=> Dihydrofolate + NADH + H+ (R00936, EC 1.5.1.3). Catalysed by dihydrofolate reductase: PS2015_149. Alternatively: Tetrahydrofolate + NADP+ <=> Dihydrofolate + NADPH + H+ (R00939, EC 1.5.1.3). Catalysed by dihydrofolate reductase: PS2015_149.

[PreQ1 biosynthesis, GTP => 7-Aminomethyl-7-deazaguanine (module M00988, complete in this genome)]
1) GTP => Formamidopyrimidine nucleoside triphosphate. Reaction R00428 (PS2015_1859), as in step 1 of module M00126.
2) Formamidopyrimidine nucleoside triphosphate => 2,5-Diaminopyrimidine nucleoside triphosphate. Reaction R05046 (PS2015_1859), as in step 2 of module M00126.
3) 2,5-Diaminopyrimidine nucleoside triphosphate => 2,5-Diamino-6-(5'-triphosphoryl-3',4'-trihydroxy-2'-oxopentyl)-amino-4-oxopyrimidine. Reaction R05048 (PS2015_1859), as in step 3 of module M00126.
4) 2,5-Diamino-6-(5'-triphosphoryl-3',4'-trihydroxy-2'-oxopentyl)-amino-4-oxopyrimidine => 7,8-Dihydroneopterin 3'-triphosphate. Reaction R04639 (PS2015_1859), as in step 4 of module M00126.
5) 7,8-Dihydroneopterin 3'-triphosphate => 6-Carboxy-5,6,7,8-tetrahydropterin. 7,8-Dihydroneopterin 3'-triphosphate + H2O <=> 6-Carboxy-5,6,7,8-tetrahydropterin + Acetaldehyde + Triphosphate (R09959, EC 4.1.2.50). Catalysed by 6-pyruvoyltetrahydropterin/6-carboxytetrahydropterin synthase: PS2015_1143, PS2015_1899.
6) 6-Carboxy-5,6,7,8-tetrahydropterin => 7-Carboxy-7-carbaguanine. 6-Carboxy-5,6,7,8-tetrahydropterin <=> 7-Carboxy-7-carbaguanine + Ammonia (R10002, EC 4.3.99.3). Catalysed by 7-carboxy-7-deazaguanine synthase: PS2015_1977.
7) 7-Carboxy-7-carbaguanine => 7-Cyano-7-carbaguanine. 2 ATP + Ammonia + 7-Carboxy-7-carbaguanine <=> 2 AMP + 2 Diphosphate + 7-Cyano-7-carbaguanine (R09978, EC 6.3.4.20). Catalysed by 7-cyano-7-deazaguanine synthase: PS2015_1976.
8) 7-Cyano-7-carbaguanine => 7-Aminomethyl-7-carbaguanine. 7-Aminomethyl-7-carbaguanine + 2 NADP+ <=> 7-Cyano-7-carbaguanine + 2 NADPH + 2 H+ (R07605, EC 1.7.1.13). Catalysed by 7-cyano-7-deazaguanine reductase: PS2015_1468.

[Molybdenum cofactor biosynthesis, GTP => molybdenum cofactor (module M00880, partly present)]
1) GTP => (8S)-3',8-Cyclo-7,8-dihydroguanosine 5'-triphosphate. GTP + S-Adenosyl-L-methionine + Reduced acceptor <=> (8S)-3',8-Cyclo-7,8-dihydroguanosine 5'-triphosphate + 5'-Deoxyadenosine + L-Methionine + Acceptor (R09394, EC 4.1.99.22). Catalysed by GTP 3',8-cyclase: PS2015_1653.
2) (8S)-3',8-Cyclo-7,8-dihydroguanosine 5'-triphosphate => Precursor Z. (8S)-3',8-Cyclo-7,8-dihydroguanosine 5'-triphosphate + H2O <=> Precursor Z + Diphosphate (R11372, EC 4.6.1.17). Catalysed by cyclic pyranopterin monophosphate synthase: PS2015_1566.
3) Precursor Z => Molybdopterin. Precursor Z + 2 Thiocarboxy-[sulfur-carrier protein] <=> Molybdopterin + 2 Sulfur-carrier protein (R09395, EC 2.8.1.12). Catalysed by molybdopterin synthase catalytic subunit: PS2015_1564.
4) Molybdopterin => Adenylated molybdopterin. Reaction R09726. No gene is listed for this step.
5) Adenylated molybdopterin => Molybdoenzyme molybdenum cofactor. Adenylated molybdopterin + Molybdate <=> Molybdoenzyme molybdenum cofactor + AMP + H2O (R09735, EC 2.10.1.1). Catalysed by molybdopterin molybdotransferase: PS2015_2379.

[Further reactions]
- GTP => 2,5-Diamino-6-(5-phospho-D-ribosylamino)pyrimidin-4(3H)-one. GTP + 4 H2O <=> Formate + 2,5-Diamino-6-(5-phospho-D-ribosylamino)pyrimidin-4(3H)-one + 2 Orthophosphate (R00425, EC 3.5.4.25). Catalysed by GTP cyclohydrolase II: PS2015_731; 3,4-dihydroxy 2-butanone 4-phosphate synthase / GTP cyclohydrolase II: PS2015_726.
- 7,8-Dihydroneopterin 3'-triphosphate => 6-Pyruvoyltetrahydropterin. 7,8-Dihydroneopterin 3'-triphosphate <=> 6-Pyruvoyltetrahydropterin + Triphosphate (R04286, EC 4.2.3.12). Catalysed by 6-pyruvoyltetrahydropterin/6-carboxytetrahydropterin synthase: PS2015_1143, PS2015_1899.
- 7,8-Dihydroneopterin => 7,8-Dihydroxanthopterin. 7,8-Dihydroneopterin + Oxygen <=> 7,8-Dihydroxanthopterin + Formate + Glycolaldehyde (R11037, EC 1.13.11.81). Catalysed by 7,8-dihydroneopterin aldolase/epimerase/oxygenase: PS2015_2742.
- 7,8-Dihydroneopterin <=> 7,8-Dihydromonapterin (R11073, EC 5.1.99.8). Catalysed by 7,8-dihydroneopterin aldolase/epimerase/oxygenase: PS2015_2742.
- Dihydrofolate <=> Folate. Dihydrofolate + NAD+ <=> Folate + NADH + H+ (R02235, EC 1.5.1.3). Catalysed by dihydrofolate reductase: PS2015_149.
- Folate => Tetrahydrofolate. Tetrahydrofolate + 2 NAD+ <=> Folate + 2 NADH + 2 H+ (R00937, EC 1.5.1.3). Catalysed by dihydrofolate reductase: PS2015_149.
- Tetrahydrofolate <=> THF-L-glutamate. ATP + Tetrahydrofolate + L-Glutamate <=> ADP + Orthophosphate + THF-L-glutamate (R00942, EC 6.3.2.17). Catalysed by dihydrofolate synthase / folylpolyglutamate synthase: PS2015_1847.
- Folate => Tetrahydrofolate. Tetrahydrofolate + 2 NADP+ <=> Folate + 2 NADPH + 2 H+ (R00940, EC 1.5.1.3). Catalysed by dihydrofolate reductase: PS2015_149.
- Dihydrofolate <=> Folate. Dihydrofolate + NADP+ <=> Folate + NADPH + H+ (R02236, EC 1.5.1.3). Catalysed by dihydrofolate reductase: PS2015_149.
- 4a-Hydroxytetrahydrobiopterin => Dihydrobiopterin. 4a-Hydroxytetrahydrobiopterin <=> Dihydrobiopterin + H2O (R04734, EC 4.2.1.96). Catalysed by 4a-hydroxytetrahydrobiopterin dehydratase: PS2015_152.
- 7,8-Dihydrobiopterin => Tetrahydrobiopterin. Tetrahydrobiopterin + NADP+ <=> 7,8-Dihydrobiopterin + NADPH + H+ (R11765, EC 1.5.1.3, 1.5.1.33). Catalysed by dihydrofolate reductase: PS2015_149; pteridine reductase: PS2015_2738.
- Molybdoenzyme molybdenum cofactor => Cytidylyl molybdenum cofactor. Molybdoenzyme molybdenum cofactor + CTP <=> Cytidylyl molybdenum cofactor + Diphosphate (R11582, EC 2.7.7.76). Catalysed by molybdenum cofactor cytidylyltransferase: PS2015_1368.
- Chorismate => 4-Amino-4-deoxychorismate. Chorismate + L-Glutamine <=> 4-Amino-4-deoxychorismate + L-Glutamate (R01716, EC 2.6.1.85). Catalysed by para-aminobenzoate synthetase component I: PS2015_1573.
- 4-Amino-4-deoxychorismate => 4-Aminobenzoate. 4-Amino-4-deoxychorismate <=> 4-Aminobenzoate + Pyruvate (R05553, EC 4.1.3.38). Catalysed by 4-amino-4-deoxychorismate lyase: PS2015_1511.
- Biopterin => Tetrahydrobiopterin. Tetrahydrobiopterin + 2 NADP+ <=> Biopterin + 2 NADPH + 2 H+ (R01812, EC 1.5.1.33). Catalysed by pteridine reductase: PS2015_2738.
- Biopterin => 7,8-Dihydrobiopterin. 7,8-Dihydrobiopterin + NADP+ <=> Biopterin + NADPH + H+ (R12644, EC 1.5.1.33). Catalysed by pteridine reductase: PS2015_2738.
- THF-polyglutamate <=> THF-polyglutamate. ATP + THF-polyglutamate(n) + L-Glutamate <=> ADP + Orthophosphate + THF-polyglutamate(n+1) (R04241, EC 6.3.2.17). Catalysed by dihydrofolate synthase / folylpolyglutamate synthase: PS2015_1847.

[Other genes on the map]
- [EC:3.1.3.1]
- PS2015_1652: molybdopterin biosynthesis protein

[Modules complete in this genome]
- Tetrahydrofolate biosynthesis, GTP => THF (M00126)
- PreQ1 biosynthesis, GTP => 7-Aminomethyl-7-deazaguanine (M00988)
